Cysteine and methionine metabolism - Phycicoccus endophyticus
KEGG pathway pei00270
Organism: Phycicoccus endophyticus (Prokaryotes > Bacteria > Actinomycetota > Phycicoccus)
The steps and any description are KEGG's general ones. This genome's genes are matched to them by orthology.
Class: Metabolism > Amino acid metabolism

Methionine biosynthesis, aspartate => homoserine => methionine (module M00017, complete in this genome):
(1) L-Aspartate => 4-Phospho-L-aspartate. ATP + L-Aspartate <=> ADP + 4-Phospho-L-aspartate (R00480, EC 2.7.2.4). Catalysed by aspartate kinase: H9L10_11840.
(2) 4-Phospho-L-aspartate => L-Aspartate 4-semialdehyde. L-Aspartate 4-semialdehyde + Orthophosphate + NADP+ <=> 4-Phospho-L-aspartate + NADPH + H+ (R02291, EC 1.2.1.11). Catalysed by aspartate-semialdehyde dehydrogenase: H9L10_04410, H9L10_11835.
(3) L-Aspartate 4-semialdehyde <=> L-Homoserine. L-Homoserine + NAD+ <=> L-Aspartate 4-semialdehyde + NADH + H+ (R01773, EC 1.1.1.3). Catalysed by homoserine dehydrogenase: H9L10_08815. Alternatively: L-Homoserine + NADP+ <=> L-Aspartate 4-semialdehyde + NADPH + H+ (R01775, EC 1.1.1.3). Catalysed by homoserine dehydrogenase: H9L10_08815.
(4) L-Homoserine <=> O-Succinyl-L-homoserine. Succinyl-CoA + L-Homoserine <=> CoA + O-Succinyl-L-homoserine (R01777, EC 2.3.1.46). Catalysed by homoserine O-acetyltransferase/O-succinyltransferase: H9L10_07305.
(5) O-Succinyl-L-homoserine => L-Cystathionine. O-Succinyl-L-homoserine + L-Cysteine <=> L-Cystathionine + Succinate (R03260, EC 2.5.1.48). Catalysed by cystathionine gamma-synthase: H9L10_01605, H9L10_08220.
(6) From the product of step 3: L-Homoserine => O-Phospho-L-homoserine. ATP + L-Homoserine <=> ADP + O-Phospho-L-homoserine (R01771, EC 2.7.1.39). Catalysed by homoserine kinase: H9L10_08805.
(7) O-Phospho-L-homoserine => L-Cystathionine. Reaction R13363. No gene is listed for this step.
(8) L-Cystathionine => L-Homocysteine. L-Cystathionine + H2O <=> L-Homocysteine + Ammonia + Pyruvate (R01286, EC 4.4.1.13). Catalysed by cysteine-S-conjugate beta-lyase: H9L10_06170.
(9) L-Homocysteine => L-Methionine. 5-Methyltetrahydrofolate + L-Homocysteine <=> Tetrahydrofolate + L-Methionine (R00946, EC 2.1.1.13). Catalysed by 5-methyltetrahydrofolate--homocysteine methyltransferase: H9L10_09345.

Methionine degradation (module M00035, complete in this genome):
(1) L-Methionine => S-Adenosyl-L-methionine. Orthophosphate + Diphosphate + S-Adenosyl-L-methionine <=> ATP + L-Methionine + H2O (R00177, EC 2.5.1.6). Catalysed by S-adenosylmethionine synthetase: H9L10_05260.
(2) S-Adenosyl-L-methionine => S-Adenosyl-L-homocysteine. S-Adenosyl-L-methionine + DNA cytosine <=> S-Adenosyl-L-homocysteine + 5-Methylcytosine in DNA (R04858, EC 2.1.1.37). Catalysed by DNA (cytosine-5)-methyltransferase 1: H9L10_13770.
(3) S-Adenosyl-L-homocysteine => L-Homocysteine. S-Adenosyl-L-homocysteine + H2O <=> Adenosine + L-Homocysteine (R00192, EC 3.13.2.1). Catalysed by adenosylhomocysteinase: H9L10_02820.
(4) L-Serine + L-Homocysteine => L-Cystathionine. L-Serine + L-Homocysteine <=> L-Cystathionine + H2O (R01290, EC 4.2.1.22). Catalysed by cystathionine beta-synthase: H9L10_01540.

Cysteine biosynthesis, serine => cysteine (module M00021, complete in this genome):
(1) L-Serine <=> O-Acetyl-L-serine. L-Serine + Acetyl-CoA <=> O-Acetyl-L-serine + CoA (R00586, EC 2.3.1.30). Catalysed by serine O-acetyltransferase: cysE (H9L10_14905).
(2) O-Acetyl-L-serine + Hydrogen sulfide => L-Cysteine. O-Acetyl-L-serine + Hydrogen sulfide <=> L-Cysteine + Acetate (R00897, EC 2.5.1.47). Catalysed by cysteine synthase: cysK (H9L10_14900).

Further reactions:
  5'-Methylthioadenosine => S-Methyl-5-thio-D-ribose 1-phosphate. 5'-Methylthioadenosine + Orthophosphate <=> Adenine + S-Methyl-5-thio-D-ribose 1-phosphate (R01402, EC 2.4.2.28). Catalysed by purine-nucleoside/S-methyl-5'-thioadenosine phosphorylase / adenosine deaminase: H9L10_07210.
  S-Methyl-5-thio-D-ribose 1-phosphate <=> S-Methyl-5-thio-D-ribulose 1-phosphate (R04420, EC 5.3.1.23). Catalysed by methylthioribose-1-phosphate isomerase: mtnA (H9L10_07150).
  Methanethiol => L-Methionine. O-Acetyl-L-homoserine + Methanethiol <=> L-Methionine + Acetate (R00651, EC 2.5.1.49). Catalysed by O-acetylhomoserine (thiol)-lyase: H9L10_07355.
  5'-Methylthioadenosine => 5'-S-Methyl-5'-thioinosine. 5'-Methylthioadenosine + H2O <=> 5'-S-Methyl-5'-thioinosine + Ammonia (R09660, EC 3.5.4.31). Catalysed by 5-methylthioadenosine/S-adenosylhomocysteine deaminase: H9L10_13205, H9L10_14025.
  5'-S-Methyl-5'-thioinosine => S-Methyl-5-thio-D-ribose 1-phosphate. 5'-S-Methyl-5'-thioinosine + Orthophosphate <=> Hypoxanthine + S-Methyl-5-thio-D-ribose 1-phosphate (R09668, EC 2.4.2.44). Catalysed by 5'-methylthioinosine phosphorylase: H9L10_13200.
  S-Inosyl-L-homocysteine => S-Adenosyl-L-homocysteine. S-Adenosyl-L-homocysteine + H2O <=> S-Inosyl-L-homocysteine + Ammonia (R00193, EC 3.5.4.28). Catalysed by 5-methylthioadenosine/S-adenosylhomocysteine deaminase: H9L10_13205, H9L10_14025.
  L-Homoserine => O-Acetyl-L-homoserine. Acetyl-CoA + L-Homoserine <=> CoA + O-Acetyl-L-homoserine (R01776, EC 2.3.1.31). Catalysed by homoserine O-acetyltransferase/O-succinyltransferase: H9L10_07305.
  O-Acetyl-L-homoserine => L-Homocysteine. O-Acetyl-L-homoserine + Hydrogen sulfide <=> L-Homocysteine + Acetate (R01287, EC 2.5.1.49). Catalysed by O-acetylhomoserine (thiol)-lyase: H9L10_07355.
  O-Acetyl-L-homoserine => L-Homocysteine. O-Acetyl-L-homoserine + Thiosulfate + Thioredoxin + H+ <=> L-Homocysteine + Sulfite + Thioredoxin disulfide + Acetate (R02026). Catalysed by cystathionine gamma-synthase: H9L10_01605, H9L10_08220; O-acetylhomoserine (thiol)-lyase: H9L10_07355.
  O-Acetyl-L-homoserine => L-Cystathionine. O-Acetyl-L-homoserine + L-Cysteine <=> L-Cystathionine + Acetate (R03217, EC 2.5.1.48). Catalysed by cystathionine gamma-synthase: H9L10_01605, H9L10_08220.
  O-Succinyl-L-homoserine => 2-Oxobutanoate. O-Succinyl-L-homoserine + H2O <=> 2-Oxobutanoate + Succinate + Ammonia (R00999, EC 2.5.1.48). Catalysed by cystathionine gamma-synthase: H9L10_01605, H9L10_08220.
  2-Oxobutanoate <=> (S)-2-Aminobutanoate. (S)-2-Aminobutanoate + 2-Oxoglutarate <=> 2-Oxobutanoate + L-Glutamate (R10991, EC 2.6.1.42). Catalysed by branched-chain amino acid aminotransferase: H9L10_06410, H9L10_08370.
  O-Succinyl-L-homoserine => L-Homocysteine. O-Succinyl-L-homoserine + Hydrogen sulfide <=> L-Homocysteine + Succinate (R01288, EC 2.5.1.48, 2.5.1.-). Catalysed by cystathionine gamma-synthase: H9L10_01605, H9L10_08220; O-succinylhomoserine sulfhydrylase: H9L10_04715.
  L-Cysteine <=> Pyruvate. L-Cysteine + H2O <=> Hydrogen sulfide + Pyruvate + Ammonia (R00782, EC 4.4.1.13). Catalysed by cysteine-S-conjugate beta-lyase: H9L10_06170.
  3-Sulfino-L-alanine => 3-Sulfinylpyruvate. 3-Sulfino-L-alanine + 2-Oxoglutarate <=> 3-Sulfinylpyruvate + L-Glutamate (R02619, EC 2.6.1.1). Catalysed by aspartate aminotransferase: H9L10_00455.
  Mercaptopyruvate => Pyruvate. Mercaptopyruvate + Thioredoxin <=> Hydrogen sulfide + Pyruvate + Thioredoxin disulfide (R03105, EC 2.8.1.2). Catalysed by thiosulfate/3-mercaptopyruvate sulfurtransferase: H9L10_04495.
  L-Cysteine <=> Mercaptopyruvate. L-Cysteine + 2-Oxoglutarate <=> Mercaptopyruvate + Glutamate (R00896, EC 2.6.1.1). Catalysed by aspartate aminotransferase: H9L10_00455.
  L-Cysteate <=> 3-Sulfopyruvate. L-Cysteate + 2-Oxoglutarate <=> 3-Sulfopyruvate + L-Glutamate (R02433, EC 2.6.1.1). Catalysed by aspartate aminotransferase: H9L10_00455.
  L-Cystine => Thiocysteine. L-Cystine + H2O <=> Pyruvate + Ammonia + Thiocysteine (R02408, EC 4.4.1.13). Catalysed by cysteine-S-conjugate beta-lyase: H9L10_06170.
  L-Serine => Dehydroalanine. L-Serine <=> Dehydroalanine + H2O (R00590, EC 4.3.1.17). Catalysed by L-serine dehydratase: H9L10_09390.
  O-Phospho-L-serine <=> 3-Phosphonooxypyruvate. O-Phospho-L-serine + 2-Oxoglutarate <=> 3-Phosphonooxypyruvate + L-Glutamate (R04173, EC 2.6.1.52). Catalysed by phosphoserine aminotransferase: H9L10_00835.
  3-Phosphonooxypyruvate <=> 3-Phospho-D-glycerate. 3-Phospho-D-glycerate + NAD+ <=> 3-Phosphonooxypyruvate + NADH + H+ (R01513, EC 1.1.1.95). Catalysed by D-3-phosphoglycerate dehydrogenase / 2-oxoglutarate reductase: H9L10_08385.
  O-Phospho-L-serine => L-Cysteine. O-Phospho-L-serine + Hydrogen sulfide <=> L-Cysteine + Orthophosphate (R07274, EC 2.5.1.47). Catalysed by cysteine synthase: cysK.
  (2R)-3-Sulfolactate <=> 3-Sulfopyruvate. (2R)-3-Sulfolactate + NAD+ <=> 3-Sulfopyruvate + NADH + H+ (R07136, EC 1.1.1.37). Catalysed by malate dehydrogenase: H9L10_02085.

Modules complete in this genome:
  Cysteine biosynthesis, serine => cysteine (M00021)
  Methionine degradation (M00035)
  Methionine biosynthesis, aspartate => homoserine => methionine (M00017)
